# Cell division > cell cycle organisation > metaphase to anaphase transition > Anaphase-Promoting Complex/Cyclosome (APC/C)-dependent ubiquitination > APC/C E3 ubiquitin protein ligase complex > catalytic core subcomplex

Organism: Cucumis sativus
Source: MapMan bin assignment (MapMan store resource 536)

Cell division > cell cycle organisation > metaphase to anaphase transition > Anaphase-Promoting Complex/Cyclosome (APC/C)-dependent ubiquitination > APC/C E3 ubiquitin protein ligase complex > catalytic core subcomplex > scaffold component APC2 (1):
- csav3_5g025240

Cell division > cell cycle organisation > metaphase to anaphase transition > Anaphase-Promoting Complex/Cyclosome (APC/C)-dependent ubiquitination > APC/C E3 ubiquitin protein ligase complex > catalytic core subcomplex > component APC10 (1):
csav3_3g042790

Cell division > cell cycle organisation > metaphase to anaphase transition > Anaphase-Promoting Complex/Cyclosome (APC/C)-dependent ubiquitination > APC/C E3 ubiquitin protein ligase complex > catalytic core subcomplex > component APC11 (1):
- csav3_7g024700

Identifier: 13.2.4.1.1.3
Parent bin: Cell division > cell cycle organisation > metaphase to anaphase transition > Anaphase-Promoting Complex/Cyclosome (APC/C)-dependent ubiquitination > APC/C E3 ubiquitin protein ligase complex
Child terms with annotated genes: Cell division > cell cycle organisation > metaphase to anaphase transition > Anaphase-Promoting Complex/Cyclosome (APC/C)-dependent ubiquitination > APC/C E3 ubiquitin protein ligase complex > catalytic core subcomplex > scaffold component APC2 (1); Cell division > cell cycle organisation > metaphase to anaphase transition > Anaphase-Promoting Complex/Cyclosome (APC/C)-dependent ubiquitination > APC/C E3 ubiquitin protein ligase complex > catalytic core subcomplex > component APC10 (1); Cell division > cell cycle organisation > metaphase to anaphase transition > Anaphase-Promoting Complex/Cyclosome (APC/C)-dependent ubiquitination > APC/C E3 ubiquitin protein ligase complex > catalytic core subcomplex > component APC11 (1)
